Organism: Mycolicibacterium parafortuitum. Proteins placed by automatic annotation (unreviewed entries).

Sub-pathway: isopentenyl diphosphate from 1-deoxy-D-xylulose 5-phosphate
Step 1 of 6: 1-deoxy-D-xylulose-5-phosphate reductoisomerase (EC 1.1.1.267). Genes: dxr (MPP7335_03092, A0A375YJY1)
  2-C-methyl-D-erythritol 4-phosphate + NADP(+) = 1-deoxy-D-xylulose 5-phosphate + NADPH + H(+) [RHEA:13717]
Step 3 of 6: 4-(cytidine 5'-diphospho)-2-C-methyl-D-erythritol kinase (EC 2.7.1.148). Genes: ispE (MPP7335_05529, A0A375YRK2)
  4-CDP-2-C-methyl-D-erythritol + ATP = 4-CDP-2-C-methyl-D-erythritol 2-phosphate + ADP + H(+) [RHEA:18437]
Step 4 of 6: 2-C-methyl-D-erythritol 2,4-cyclodiphosphate synthase (EC 4.6.1.12). Genes: ispF (MPP7335_00292, A0A375YBY5)
  4-CDP-2-C-methyl-D-erythritol 2-phosphate = 2-C-methyl-D-erythritol 2,4-cyclic diphosphate + CMP [RHEA:23864]
Step 5 of 6: (E)-4-hydroxy-3-methylbut-2-enyl-diphosphate synthase (flavodoxin) (EC 1.17.7.3). Genes: ispG (MPP7335_03094, A0A375YJM5)
  (2E)-4-hydroxy-3-methylbut-2-enyl diphosphate + oxidized [flavodoxin] + H2O + 2 H(+) = 2-C-methyl-D-erythritol 2,4-cyclic diphosphate + reduced [flavodoxin] [RHEA:43604]
Step 6 of 6: 4-hydroxy-3-methylbut-2-enyl diphosphate reductase (EC 1.17.7.4). Genes: ispH (MPP7335_05361, A0A375YR71)
  dimethylallyl diphosphate + 2 oxidized [2Fe-2S]-[ferredoxin] + H2O = (2E)-4-hydroxy-3-methylbut-2-enyl diphosphate + 2 reduced [2Fe-2S]-[ferredoxin] + 2 H(+) [RHEA:24825]
  isopentenyl diphosphate + 2 oxidized [2Fe-2S]-[ferredoxin] + H2O = (2E)-4-hydroxy-3-methylbut-2-enyl diphosphate + 2 reduced [2Fe-2S]-[ferredoxin] + 2 H(+) [RHEA:24488]

Pathway: isopentenyl diphosphate biosynthesis via DXP pathway (isoprenoid biosynthesis) in Mycolicibacterium parafortuitum.
